# External stimuli response > temperature > sensing and signalling > temperature sensor protein (CNGC2)

Organism: Cucumis sativus
Source: MapMan bin assignment (MapMan store resource 536)

Genes assigned to this bin (1):
- csav3_5g038390

Identifier: 26.4.1.1
Parent bin: External stimuli response > temperature > sensing and signalling
